# Protein modification > phosphorylation > TKL protein kinase superfamily > protein kinase (L-lectin)

Organism: Beta vulgaris subsp. vulgaris
Source: MapMan bin assignment (MapMan store resource 534)

Genes assigned to this bin (23):
bv6_139600_megx, bv9_205680_hojt, bv7_173360_jooj, bv9_205670_xuiq, bv7_173350_zsry, bv7_173390_wqjc, bv7_179860_muam, bv3_050710_jzzu, bv7_173340_rrrf, bv4_090510_myqr, bv7_173380_fmme, bv6_150100_wspm, bv4_091090_rtak, bv6_150090_nhyf, bv_016570_otsr, bv1_011030_pzmq, bv2_030170_sshk, bv4_097070_wyjs, bv2_025270_morf, bv7_173370_hdix, bv6_150070_iqhc, bv9_205690_zyww, bv5_111480_zdip

Identifier: 18.4.1.19
Parent bin: Protein modification > phosphorylation > TKL protein kinase superfamily
